A KEGG organism pathway
Organism: Chitinophaga sancti (Prokaryotes > Bacteria > Bacteroidota > Chitinophaga)
Derived from the reference map by orthology, which does not show that the pathway is active here.

## Reactions
* Succinate semialdehyde => Succinate. Succinate semialdehyde + NAD+ + H2O <=> Succinate + NADH + H+ (R00713, EC 1.2.1.16). Catalysed by succinate-semialdehyde dehydrogenase / glutarate-semialdehyde dehydrogenase: SIO70_12530.
* Succinate semialdehyde => Succinate. Succinate semialdehyde + NADP+ + H2O <=> Succinate + NADPH + H+ (R00714, EC 1.2.1.16, 1.2.1.79). Catalysed by succinate-semialdehyde dehydrogenase / glutarate-semialdehyde dehydrogenase: SIO70_12530.
* L-Glutamate <=> Ammonia + 2-Oxoglutarate. L-Glutamate + NAD+ + H2O <=> 2-Oxoglutarate + Ammonia + NADH + H+ (R00243, EC 1.4.1.3). Catalysed by glutamate dehydrogenase (NAD(P)+): SIO70_08905.
* L-Glutamate <=> Ammonia + 2-Oxoglutarate. L-Glutamate + NADP+ + H2O <=> 2-Oxoglutarate + Ammonia + NADPH + H+ (R00248, EC 1.4.1.13, 1.4.1.3). Catalysed by glutamate dehydrogenase (NAD(P)+): SIO70_08905; glutamate synthase (NADPH) large chain: gltB (SIO70_05000); glutamate synthase (NADPH) small chain: SIO70_05005.
* L-Glutamine + 2-Oxoglutarate => L-Glutamate. 2 L-Glutamate + NADP+ <=> L-Glutamine + 2-Oxoglutarate + NADPH + H+ (R00114, EC 1.4.1.13). Catalysed by glutamate synthase (NADPH) large chain: gltB; glutamate synthase (NADPH) small chain: SIO70_05005.
* L-Glutamate => L-Glutamine. ATP + L-Glutamate + Ammonia <=> ADP + Orthophosphate + L-Glutamine (R00253, EC 6.3.1.2). Catalysed by glutamine synthetase: SIO70_09475.
* L-Glutamine => Ammonia + L-Glutamate. L-Glutamine + H2O <=> L-Glutamate + Ammonia (R00256, EC 3.5.1.2, 6.3.5.5). Catalysed by carbamoyl-phosphate synthase large subunit: carB (SIO70_05880); carbamoyl-phosphate synthase small subunit: carA (SIO70_09395); phosphoribosylformylglycinamidine synthase subunit PurQ / glutaminase: purQ (SIO70_31990).
* L-Glutamine => Carbamoyl phosphate. 2 ATP + L-Glutamine + HCO3- + H2O <=> 2 ADP + Orthophosphate + L-Glutamate + Carbamoyl phosphate (R00575, EC 6.3.5.5). Catalysed by carbamoyl-phosphate synthase large subunit: carB; carbamoyl-phosphate synthase small subunit: carA.
* 2-Oxoglutaramate => 2-Oxoglutarate. 2-Oxoglutaramate + H2O <=> 2-Oxoglutarate + Ammonia (R00269, EC 3.5.1.3). Catalysed by omega-amidase: SIO70_06260.
* L-Glutamine => D-Glucosamine 6-phosphate. L-Glutamine + D-Fructose 6-phosphate <=> L-Glutamate + D-Glucosamine 6-phosphate (R00768, EC 2.6.1.16). Catalysed by glutamine---fructose-6-phosphate transaminase (isomerizing): glmS (SIO70_11395).
* L-Glutamine => 5-Phosphoribosylamine. 5-Phosphoribosylamine + Diphosphate + L-Glutamate <=> L-Glutamine + 5-Phospho-alpha-D-ribose 1-diphosphate + H2O (R01072, EC 2.4.2.14). Catalysed by amidophosphoribosyltransferase: SIO70_04645.
* (S)-1-Pyrroline-5-carboxylate <=> L-Glutamate. (S)-1-Pyrroline-5-carboxylate + NAD+ + 2 H2O <=> L-Glutamate + NADH + H+ (R00707, EC 1.2.1.88). Catalysed by 1-pyrroline-5-carboxylate dehydrogenase: pruA (SIO70_16935).
* (S)-1-Pyrroline-5-carboxylate <=> L-Glutamate. (S)-1-Pyrroline-5-carboxylate + NADP+ + 2 H2O <=> L-Glutamate + NADPH + H+ (R00708, EC 1.2.1.88). Catalysed by 1-pyrroline-5-carboxylate dehydrogenase: pruA.
* Pyruvate => L-Alanine. L-Alanine + NAD+ + H2O <=> Pyruvate + Ammonia + NADH + H+ (R00396, EC 1.4.1.1). Catalysed by alanine dehydrogenase: SIO70_07590.
* 2-Oxosuccinamate => Oxaloacetate. 2-Oxosuccinamate + H2O <=> Oxaloacetate + Ammonia (R00348, EC 3.5.1.3). Catalysed by omega-amidase: SIO70_06260.
* L-Aspartate <=> Oxaloacetate. L-Aspartate + 2-Oxoglutarate <=> Oxaloacetate + L-Glutamate (R00355, EC 2.6.1.1). Catalysed by aspartate aminotransferase: SIO70_04485, SIO70_09400, SIO70_27590.
* L-Aspartate => Oxaloacetate. L-Aspartate + H2O + Oxygen <=> Oxaloacetate + Ammonia + Hydrogen peroxide (R00357, EC 1.4.3.16). Catalysed by L-aspartate oxidase: nadB (SIO70_06005).
* L-Asparagine => L-Aspartate. L-Asparagine + H2O <=> L-Aspartate + Ammonia (R00485, EC 3.5.1.1). Catalysed by L-asparaginase: SIO70_02845; L-asparaginase / beta-aspartyl-peptidase: SIO70_09085.
* L-Aspartate <=> L-Asparagine. ATP + L-Aspartate + L-Glutamine + H2O <=> AMP + Diphosphate + L-Asparagine + L-Glutamate (R00578, EC 6.3.5.4). Catalysed by asparagine synthase (glutamine-hydrolysing): SIO70_26015.
* L-Aspartate => N6-(1,2-Dicarboxyethyl)-AMP. GTP + IMP + L-Aspartate <=> GDP + Orthophosphate + N6-(1,2-Dicarboxyethyl)-AMP (R01135, EC 6.3.4.4). Catalysed by adenylosuccinate synthase: SIO70_32105.
* N6-(1,2-Dicarboxyethyl)-AMP => Fumarate. N6-(1,2-Dicarboxyethyl)-AMP <=> Fumarate + AMP (R01083, EC 4.3.2.2). Catalysed by adenylosuccinate lyase: purB (SIO70_20900).
* L-Aspartate => N-Carbamoyl-L-aspartate. Carbamoyl phosphate + L-Aspartate <=> Orthophosphate + N-Carbamoyl-L-aspartate (R01397, EC 2.1.3.2). Catalysed by aspartate carbamoyltransferase catalytic subunit: SIO70_16950.
* L-Aspartate => N-(L-Arginino)succinate. ATP + L-Citrulline + L-Aspartate <=> AMP + Diphosphate + N-(L-Arginino)succinate (R01954, EC 6.3.4.5). Catalysed by argininosuccinate synthase: SIO70_29215.
* N-(L-Arginino)succinate => Fumarate. N-(L-Arginino)succinate <=> Fumarate + L-Arginine (R01086, EC 4.3.2.1). Catalysed by argininosuccinate lyase: argH (SIO70_29185).

Name of this pathway: Alanine, aspartate and glutamate metabolism - Chitinophaga sancti
KEGG pathway csac00250
Class: Metabolism > Amino acid metabolism
